AMP biosynthesis via salvage pathway in Planococcus glaciei

Class: Purine metabolism. Proteins placed by automatic annotation (unreviewed entries).

Sub-pathway: AMP from ADP
Step 1 of 1: adenylate kinase (EC 2.7.4.3). Genes: adk (HF394_07705, A0A1G8KWN3)
  AMP + ATP = 2 ADP [RHEA:12973]

Sub-pathway: AMP from adenine
Step 1 of 1: adenine phosphoribosyltransferase (EC 2.4.2.7). Genes: apt (HF394_14890, A0A7H8QCL8)
  AMP + diphosphate = 5-phospho-alpha-D-ribose 1-diphosphate + adenine [RHEA:16609]
